# Ribosome - Aeromonas bestiarum
KEGG pathway abes03010
Organism: Aeromonas bestiarum (Prokaryotes > Bacteria > other Gammaproteobacteria > Aeromonas)
Genes are placed on KEGG's reference pathway by orthology. The organism may not use every step.
Class: Genetic Information Processing > Translation

Genes:
- rpsA (IU367_12855): 30S ribosomal protein S1 [K02945]
- rpsB (IU367_16100): 30S ribosomal protein S2 [K02967]
- rpsC (IU367_01205): 30S ribosomal protein S3 [K02982]
- rpsD (IU367_01295): 30S ribosomal protein S4 [K02986]
- rpsE (IU367_01260): 30S ribosomal protein S5 [K02988]
- rpsF (IU367_18180): 30S ribosomal protein S6 [K02990]
- rpsG (IU367_20310): 30S ribosomal protein S7 [K02992]
- rpsH (IU367_01245): 30S ribosomal protein S8 [K02994]
- rpsI (IU367_19715): 30S ribosomal protein S9 [K02996]
- rpsJ (IU367_01170): 30S ribosomal protein S10 [K02946]
- rpsK (IU367_01290): 30S ribosomal protein S11 [K02948]
- rpsL (IU367_20315): 30S ribosomal protein S12 [K02950]
- rpsM (IU367_01285): 30S ribosomal protein S13 [K02952]
- rpsN (IU367_01240): 30S ribosomal protein S14 [K02954]
- rpsO (IU367_04885): 30S ribosomal protein S15 [K02956]
- rpsP (IU367_18405): 30S ribosomal protein S16 [K02959]
- rpsQ (IU367_01220): 30S ribosomal protein S17 [K02961]
- rpsR (IU367_18175): 30S ribosomal protein S18 [K02963]
- rpsS (IU367_01195): 30S ribosomal protein S19 [K02965]
- rpsT (IU367_18335): 30S ribosomal protein S20 [K02968]
- rpsU (IU367_17580): 30S ribosomal protein S21 [K02970]
- rplA (IU367_20365): 50S ribosomal protein L1 [K02863]
- rplB (IU367_01190): 50S ribosomal protein L2 [K02886]
- rplC (IU367_01175): 50S ribosomal protein L3 [K02906]
- rplD (IU367_01180): 50S ribosomal protein L4 [K02926]
- rplE (IU367_01235): 50S ribosomal protein L5 [K02931]
- rplF (IU367_01250): 50S ribosomal protein L6 [K02933]
- rplL (IU367_20355): 50S ribosomal protein L7/L12 [K02935]
- rplI (IU367_18170): 50S ribosomal protein L9 [K02939]
- rplJ (IU367_20360): 50S ribosomal protein L10 [K02864]
- rplK (IU367_20370): 50S ribosomal protein L11 [K02867]
- rplM (IU367_19720): 50S ribosomal protein L13 [K02871]
- rplN (IU367_01225): 50S ribosomal protein L14 [K02874]
- rplO (IU367_01270): 50S ribosomal protein L15 [K02876]
- rplP (IU367_01210): 50S ribosomal protein L16 [K02878]
- rplQ (IU367_01305): 50S ribosomal protein L17 [K02879]
- rplR (IU367_01255): 50S ribosomal protein L18 [K02881]
- rplS (IU367_18390): 50S ribosomal protein L19 [K02884]
- rplT (IU367_10390): 50S ribosomal protein L20 [K02887]
- rplU (IU367_17025): 50S ribosomal protein L21 [K02888]
- rplV (IU367_01200): 50S ribosomal protein L22 [K02890]
- rplW (IU367_01185): 50S ribosomal protein L23 [K02892]
- rplX (IU367_01230): 50S ribosomal protein L24 [K02895]
- rplY (IU367_11195): 50S ribosomal protein L25 [K02897]
- rpmA (IU367_17020): 50S ribosomal protein L27 [K02899]
- rpmB (IU367_00455): 50S ribosomal protein L28 [K02902]
- rpmC (IU367_01215): 50S ribosomal protein L29 [K02904]
- rpmD (IU367_01265): 50S ribosomal protein L30 [K02907]
- IU367_09420: type B 50S ribosomal protein L31 [K02909]
- rpmE (IU367_21015): 50S ribosomal protein L31 [K02909]
- rpmF (IU367_11055): 50S ribosomal protein L32 [K02911]
- rpmG (IU367_00460): 50S ribosomal protein L33 [K02913]
- rpmH (IU367_21885): 50S ribosomal protein L34 [K02914]
- rpmI (IU367_10385): 50S ribosomal protein L35 [K02916]
- rpmJ (IU367_01280): 50S ribosomal protein L36 [K02919]
- rpmJ (IU367_09415): 50S ribosomal protein L36 [K02919]
